Pathway: Glycolysis / Gluconeogenesis - Photobacterium piscicola
KEGG pathway ppil00010
Organism: Photobacterium piscicola (Prokaryotes > Bacteria > other Gammaproteobacteria > Photobacterium)
Genes are placed on KEGG's reference pathway by orthology. The organism may not use every step.
Only part of this genome's gene assignments is listed here.
Class: Metabolism > Carbohydrate metabolism

Glycolysis is the process of converting glucose into pyruvate and generating small amounts of ATP (energy) and NADH (reducing power). It is a central pathway that produces important precursor metabolites: six-carbon compounds of glucose-6P and fructose-6P and three-carbon compounds of glycerone-P, glyceraldehyde-3P, glycerate-3P, phosphoenolpyruvate, and pyruvate. Acetyl-CoA, another important precursor metabolite, is produced by oxidative decarboxylation of pyruvate. When the enzyme genes of this pathway are examined in completely sequenced genomes, the reaction steps of three-carbon compounds from glycerone-P to pyruvate form a conserved core module, which is found in almost all organisms and which sometimes contains operon structures in bacterial genomes. Gluconeogenesis is a synthesis pathway of glucose from noncarbohydrate precursors. It is essentially a reversal of glycolysis with minor variations of alternative paths.

## Gluconeogenesis, oxaloacetate => fructose-6P (module M00003, complete in this genome)
(1) Oxaloacetate => Phosphoenolpyruvate. ATP + Oxaloacetate <=> ADP + Phosphoenolpyruvate + CO2 (R00341, EC 4.1.1.49). Catalysed by phosphoenolpyruvate carboxykinase (ATP): pckA (ACJZU6_01020).
(2) Phosphoenolpyruvate <=> 2-Phospho-D-glycerate. 2-Phospho-D-glycerate <=> Phosphoenolpyruvate + H2O (R00658, EC 4.2.1.11). Catalysed by enolase 1/2/3: eno (ACJZU6_04240).
(3) 2-Phospho-D-glycerate <=> 3-Phospho-D-glycerate (R01518, EC 5.4.2.11, 5.4.2.12). Catalysed by 2,3-bisphosphoglycerate-dependent phosphoglycerate mutase: gpmA (ACJZU6_09660); 2,3-bisphosphoglycerate-independent phosphoglycerate mutase: gpmM (ACJZU6_02550).
(4) 3-Phospho-D-glycerate <=> 3-Phospho-D-glyceroyl phosphate. Reaction R01512.
(5) 3-Phospho-D-glyceroyl phosphate <=> D-Glyceraldehyde 3-phosphate. D-Glyceraldehyde 3-phosphate + Orthophosphate + NAD+ <=> 3-Phospho-D-glyceroyl phosphate + NADH + H+ (R01061, EC 1.2.1.12). Catalysed by glyceraldehyde 3-phosphate dehydrogenase (phosphorylating): gap (ACJZU6_06270).
(6) D-Glyceraldehyde 3-phosphate <=> Glycerone phosphate (R01015, EC 5.3.1.1). Catalysed by triosephosphate isomerase (TIM): tpiA (ACJZU6_02605).
(7) Glycerone phosphate + D-Glyceraldehyde 3-phosphate <=> D-Fructose 1,6-bisphosphate. D-Fructose 1,6-bisphosphate <=> Glycerone phosphate + D-Glyceraldehyde 3-phosphate (R01068, EC 4.1.2.13). Catalysed by fructose-bisphosphate aldolase, class II: fbaA (ACJZU6_04045).
(8) D-Fructose 1,6-bisphosphate => D-Fructose 6-phosphate. D-Fructose 1,6-bisphosphate + H2O <=> D-Fructose 6-phosphate + Orthophosphate (R00762, EC 3.1.3.11). Catalysed by fructose-1,6-bisphosphatase II: glpX (ACJZU6_02625); fructose-1,6-bisphosphatase I: fbp (ACJZU6_14530).

## Pyruvate oxidation, pyruvate => acetyl-CoA (module M00307, complete in this genome)
(1) Pyruvate + Thiamin diphosphate => 2-(alpha-Hydroxyethyl)thiamine diphosphate. Pyruvate + Thiamin diphosphate <=> 2-(alpha-Hydroxyethyl)thiamine diphosphate + CO2 (R00014, EC 1.2.4.1). Catalysed by pyruvate dehydrogenase E1 component: aceE (ACJZU6_03655).
(2) 2-(alpha-Hydroxyethyl)thiamine diphosphate + Enzyme N6-(lipoyl)lysine <=> [Dihydrolipoyllysine-residue acetyltransferase] S-acetyldihydrolipoyllysine + Thiamin diphosphate (R03270, EC 1.2.4.1). Catalysed by pyruvate dehydrogenase E1 component: aceE.
(3) [Dihydrolipoyllysine-residue acetyltransferase] S-acetyldihydrolipoyllysine <=> Acetyl-CoA + Enzyme N6-(dihydrolipoyl)lysine. Acetyl-CoA + Enzyme N6-(dihydrolipoyl)lysine <=> CoA + [Dihydrolipoyllysine-residue acetyltransferase] S-acetyldihydrolipoyllysine (R02569, EC 2.3.1.12). Catalysed by pyruvate dehydrogenase E2 component (dihydrolipoyllysine-residue acetyltransferase): aceF (ACJZU6_03660).
  Alternative to steps 1-3: Pyruvate => Acetyl-CoA. Pyruvate + CoA + NAD+ <=> Acetyl-CoA + CO2 + NADH + H+ (R00209, EC 1.2.1.104). Catalysed by pyruvate dehydrogenase E1 component: aceE; dihydrolipoyl dehydrogenase: lpdA (ACJZU6_03665); pyruvate dehydrogenase E2 component (dihydrolipoyllysine-residue acetyltransferase): aceF.
(4) Enzyme N6-(dihydrolipoyl)lysine <=> Enzyme N6-(lipoyl)lysine. Enzyme N6-(dihydrolipoyl)lysine + NAD+ <=> Enzyme N6-(lipoyl)lysine + NADH + H+ (R07618, EC 1.8.1.4). Catalysed by dihydrolipoyl dehydrogenase: lpdA.

## Glycolysis (Embden-Meyerhof pathway), glucose => pyruvate (module M00001, partly present)
(1) alpha-D-Glucose => alpha-D-Glucose 6-phosphate. Reaction R01786 or R02189 or R09085.
(2) alpha-D-Glucose 6-phosphate <=> D-Fructose 6-phosphate (R13199, EC 5.3.1.9). Catalysed by glucose-6-phosphate isomerase: pgi (ACJZU6_00175).
(3) D-Fructose 6-phosphate => D-Fructose 1,6-bisphosphate. ATP + D-Fructose 6-phosphate <=> ADP + D-Fructose 1,6-bisphosphate (R00756, EC 2.7.1.11). Catalysed by 6-phosphofructokinase 1: pfkA (ACJZU6_02595).
(4) D-Fructose 1,6-bisphosphate <=> Glycerone phosphate + D-Glyceraldehyde 3-phosphate. Reaction R01068 (fbaA), as in step 7 of module M00003.
(5) Glycerone phosphate <=> D-Glyceraldehyde 3-phosphate. Reaction R01015 (tpiA), as in step 6 of module M00003.
(6) D-Glyceraldehyde 3-phosphate <=> 3-Phospho-D-glyceroyl phosphate. Reaction R01061 (gap), as in step 5 of module M00003.
(7) 3-Phospho-D-glyceroyl phosphate <=> 3-Phospho-D-glycerate. Reaction R01512.
(8) 3-Phospho-D-glycerate <=> 2-Phospho-D-glycerate. Reaction R01518 (gpmA, gpmM), as in step 3 of module M00003.
(9) 2-Phospho-D-glycerate <=> Phosphoenolpyruvate. Reaction R00658 (eno), as in step 2 of module M00003.
(10) Phosphoenolpyruvate => Pyruvate. ATP + Pyruvate <=> ADP + Phosphoenolpyruvate (R00200, EC 2.7.1.40). Catalysed by pyruvate kinase: pyk (ACJZU6_10835), pykF (ACJZU6_14340).

## Further reactions
  alpha-D-Glucose <=> beta-D-Glucose (R01602, EC 5.1.3.3). Catalysed by aldose 1-epimerase: galM (ACJZU6_07970).
  alpha-D-Glucose 6-phosphate <=> beta-D-Glucose 6-phosphate (R02739, EC 5.3.1.9). Catalysed by glucose-6-phosphate isomerase: pgi.
  alpha-D-Glucose 6-phosphate <=> beta-D-Fructose 6-phosphate (R02740, EC 5.3.1.9). Catalysed by glucose-6-phosphate isomerase: pgi.
  Acetate => Acetyl-CoA. ATP + Acetate + CoA <=> AMP + Diphosphate + Acetyl-CoA (R00235, EC 6.2.1.1). Catalysed by acetyl-CoA synthetase: acs (ACJZU6_00515).
  Ethanol <=> Acetaldehyde. Ethanol + NAD+ <=> Acetaldehyde + NADH + H+ (R00754, EC 1.1.1.1). Catalysed by acetaldehyde dehydrogenase / alcohol dehydrogenase: adhE (ACJZU6_11385).
  D-Glucose 1-phosphate <=> alpha-D-Glucose 6-phosphate (R00959, EC 5.4.2.2). Catalysed by phosphoglucomutase: pgm (ACJZU6_11660).
  D-Glucose => alpha-D-Glucose 6-phosphate. Protein N(pi)-phospho-L-histidine + D-Glucose <=> Protein histidine + alpha-D-Glucose 6-phosphate (R02738, EC 2.7.1.199). Catalysed by sugar PTS system EIIA component: crr (ACJZU6_12495).
  Salicin => Salicin 6-phosphate. Protein N(pi)-phospho-L-histidine + Salicin <=> Protein histidine + Salicin 6-phosphate (R04394, EC 2.7.1.-). Catalysed by sugar PTS system EIIA component: crr.
  Arbutin => Arbutin 6-phosphate. Protein N(pi)-phospho-L-histidine + Arbutin <=> Protein histidine + Arbutin 6-phosphate (R05132, EC 2.7.1.-). Catalysed by sugar PTS system EIIA component: crr.

## Modules complete in this genome
  Glycolysis, core module involving three-carbon compounds (M00002)
  Gluconeogenesis, oxaloacetate => fructose-6P (M00003)
  Pyruvate oxidation, pyruvate => acetyl-CoA (M00307)
